Entner-Doudoroff pathway in Gluconobacter oxydans DSM 3504

Genome GCF_000583855.1 (Alphaproteobacteria); 1 of 1 orthologous groups present.

- Eda, 2-keto-3-deoxy-6-phosphogluconate aldolase (COG0800; EC 4.1.2.14): GLS_RS02260 (WP_041110897.1, 207 aa)
  2-dehydro-3-deoxy-6-phospho-D-gluconate = D-glyceraldehyde 3-phosphate + pyruvate
